Ppolonicum (Penicillium-GEMs): superpathway of allantoin degradation in yeast
Organism: Penicillium polonicum
5 reactions and 5 genes.
The model file names no subsystems; reactions are grouped by the subsystem or pathway that their identifiers have in BiGG, VMH, KEGG or MetaCyc, so a group may be only a fragment of its pathway.

1. no name ENZRXN-1427 (ALLANTOINASE-RXN)
   (S)-(+)-allantoin + H2O -> allantoate + H+  (CCO-CYTOSOL)
   Genes: PENSP4T00000000091

2. no name ENZRXN3O-1240 (ALLANTOICASE-RXN)
   H2O + allantoate -> urea + S-ureidoglycolate  (CCO-CYTOSOL)
   Genes: PENSP4T00000010749

3. no name ENZRXN-14398 (UREIDOGLYCOLATE-LYASE-RXN)
   S-ureidoglycolate -> glyoxylate + urea  (CCO-CYTOSOL)
   Genes: PENSP4T00000002319

4. no name ENZRXN3O-319 (UREA-CARBOXYLASE-RXN)
   urea + H2O + ATP + CO2 -> ADP + phosphate + urea-1-carboxylate + 2 H+  (CCO-CYTOSOL)
   Genes: PENSP4T00000006207

5. no name ENZRXN3O-933 (ALLOPHANATE-HYDROLASE-RXN)
   urea-1-carboxylate + 3 H+ + H2O -> 2 ammonium + 2 CO2  (CCO-CYTOSOL)
   Genes: PENSP4T00000010746